One subsystem of AGORA2 Prevotella sp C561, a genome-scale metabolic model of Prevotella sp C561, version 2.01: 4 reactions and 3 genes.
Reactions are grouped by the subsystem they have in other AGORA2 strains.

1. Dimethylallyltranstransferase, EC 2.5.1.1
   Dimethylallyl diphosphate + Isopentenyl diphosphate → Geranyl diphosphate + Diphosphate  (cytoplasm)
   Genes: unknown genes and HMPREF0666_RS06975 and unknown gene

2. Geranyltranstransferase, EC 2.5.1.10
   Geranyl diphosphate + Isopentenyl diphosphate → Farnesyl diphosphate + Diphosphate  (cytoplasm)
   Genes: unknown genes and HMPREF0666_RS06975 and unknown gene

3. Farnesyltranstransferase, EC 2.5.1.29
   Farnesyl diphosphate + Isopentenyl diphosphate → 2-trans,6-trans,10-trans-geranylgeranyl diphosphate(3-) + Diphosphate  (cytoplasm)
   Genes: HMPREF0666_RS06975

4. Farnesyltranstransferase (Trans, Trans, Cis-Geranylgeranyl Diphosphate-Generating), EC 2.5.1.-
   Farnesyl diphosphate + Isopentenyl diphosphate → Diphosphate + trans,trans,cis-Geranylgeranyl diphosphate  (cytoplasm)
   Genes: HMPREF0666_RS14445 or HMPREF0666_RS11425

Genes: HMPREF0666_RS06975, HMPREF0666_RS14445, HMPREF0666_RS11425

Subsystem: Cholesterol metabolism